Lipoprotein biosynthesis (diacylglyceryl transfer) in Velazquezella soli

Class: Protein modification. Proteins placed by automatic annotation (unreviewed entries).

Member: phosphatidylglycerol--prolipoprotein diacylglyceryl transferase (EC 2.5.1.145). Genes: lgt (F4695_000403, A0A7X0JH66)
  L-cysteinyl-[prolipoprotein] + a 1,2-diacyl-sn-glycero-3-phospho-(1'-sn-glycerol) = an S-1,2-diacyl-sn-glyceryl-L-cysteinyl-[prolipoprotein] + sn-glycerol 1-phosphate + H(+) [RHEA:56712]
